Organism: Martinezella multihospitum. Proteins placed by automatic annotation (unreviewed entries).

Sub-pathway: betaine from betaine aldehyde
Step 1 of 1: betaine-aldehyde dehydrogenase (EC 1.2.1.8). Genes: betB (GA0061103_2892, A0A1C3UYU4)
  betaine aldehyde + NAD(+) + H2O = glycine betaine + NADH + 2 H(+) [RHEA:15305]
Step 1 of 1: betaine-aldehyde dehydrogenase (EC 1.2.1.8); choline dehydrogenase (EC 1.1.99.1). Genes: betA (GA0061103_2891, A0A1C3UYR7)
  betaine aldehyde + NAD(+) + H2O = glycine betaine + NADH + 2 H(+) [RHEA:15305]
  choline + A = betaine aldehyde + AH2 [RHEA:17433]

Not placed at a step:
Other members. Genes: betI (GA0061103_2894, A0A1C3UZ12)

Pathway: betaine biosynthesis via choline pathway (amine and polyamine biosynthesis) in Martinezella multihospitum.
